One subsystem of AGORA2 Aggregatibacter segnis 933 AAPH 107 59761 2565235, a genome-scale metabolic model of Aggregatibacter segnis 933 AAPH 107 59761 2565235, version 2.01: 4 reactions and 6 genes.

- Acetoacetate + ATP + CoA → Acetoacetyl-CoA + AMP + Diphosphate in the cytosol. Acetoacetyl Coenzyme A:Acetate Coa-Transferase (EC 6.2.1.16), encoded by unknown gene and (ADC59_RS03335 or ADC59_RS04680).
- 2-Oxobutanoate + CoA → Formate + Propanoyl-CoA in the cytosol. 2-Oxobutanoate formate lyase (EC 2.3.1.54), encoded by ADC59_RS01880 or ADC59_RS01825.
- phosphate + Propanoyl-CoA → CoA + Propanoyl phosphate in the cytosol. Phosphate acetyltransferase (EC 2.3.1.8), encoded by ADC59_RS08840.
- ADP + Propanoyl phosphate ⇌ ATP + Propionate in the cytosol. Propionate kinase (EC 2.7.2.1), encoded by ADC59_RS08835.

Genes: ADC59_RS03335, ADC59_RS04680, ADC59_RS01880, ADC59_RS01825, ADC59_RS08835, ADC59_RS08840

Subsystem: Propanoate metabolism